Organism: Avicennia marina
Source: MapMan bin assignment (PLAZA 5.0)

Genes assigned to this bin (1):
- MSTRG.23524

MapMan bin: Vesicle trafficking > post-Golgi trafficking > vesicle tethering > HOPS/CORVET tethering complexes > HOPS-specific component VPS39
Identifier: 22.3.4.9.5
Parent bin: Vesicle trafficking > post-Golgi trafficking > vesicle tethering > HOPS/CORVET tethering complexes
